(R)-pantothenate biosynthesis in Epidermidibacterium keratini

Class: Cofactor biosynthesis. Proteins placed by automatic annotation (unreviewed entries).

Sub-pathway: (R)-pantoate from 3-methyl-2-oxobutanoate
Step 1 of 2: 3-methyl-2-oxobutanoate hydroxymethyltransferase (EC 2.1.2.11). Genes: panB (EK0264_13520, A0A7L4YPW7)
  (6R)-5,10-methylene-5,6,7,8-tetrahydrofolate + 3-methyl-2-oxobutanoate + H2O = 2-dehydropantoate + (6S)-5,6,7,8-tetrahydrofolate [RHEA:11824]
Step 2 of 2: 2-dehydropantoate 2-reductase (EC 1.1.1.169). Genes: EK0264_05470 (A0A7L4YKK8)
  (R)-pantoate + NADP(+) = 2-dehydropantoate + NADPH + H(+) [RHEA:16233]

Sub-pathway: (R)-pantothenate from (R)-pantoate and beta-alanine
Step 1 of 1: pantoate--beta-alanine ligase (AMP-forming) (EC 6.3.2.1). Genes: panC (EK0264_11065, A0A7L4YNA5)
  (R)-pantoate + beta-alanine + ATP = (R)-pantothenate + AMP + diphosphate + H(+) [RHEA:10912]
